Vesicle trafficking > endocytic trafficking > ubiquitylated cargo adaptation > ubiquitin adaptor protein (TOL)
Glycine max, MapMan bin assignment (MapMan store resource 533)

Identifier: 22.3.2.1
Parent bin: Vesicle trafficking > endocytic trafficking > ubiquitylated cargo adaptation

Genes assigned to this bin (19):
LOC100777702, glyma.14g143000, LOC100792343, LOC100778622, glyma.11g010100, LOC100805762, LOC100777747, LOC100803803, LOC100793134, glyma.11g108200, LOC100790484, LOC100795713, glyma.04g205800, LOC732580, LOC100784925, LOC100785131, LOC100788146, LOC100779405, LOC100802949
